Urea cycle in Paeniclostridium sordellii JGS445
Subsystem of AGORA2 Paeniclostridium sordellii JGS445, a genome-scale metabolic model of Paeniclostridium sordellii JGS445, version 2.01. It holds 4 reactions and 4 genes.
Reactions are grouped by the subsystem they have in other AGORA2 strains.

- L-arginine + H2O → Ornithine + Urea in the cytoplasm. Arginase (EC 3.5.3.1), encoded by Paeniclostridium_sordellii_JGS445__.RAST.CDS.139.
- Carbamoyl phosphate + Ornithine ⇌ L-citrulline + H+ + phosphate in the cytoplasm. ornithine carbamoyltransferase (EC 2.1.3.3), encoded by Paeniclostridium_sordellii_JGS445__.RAST.CDS.430 or Paeniclostridium_sordellii_JGS445__.RAST.CDS.1243.
- L-Glutamate 5-semialdehyde → 1-Pyrroline-5-carboxylate + H2O + H+ in the cytoplasm. L-Glutamate 5-Semialdehyde Dehydratase (Spontaneous), no gene assigned.
- S-Adenosylmethioninamine + Putrescine → 5-Methylthioadenosine + H+ + Spermidine in the cytoplasm. Spermidine Synthase (EC 2.5.1.16), encoded by Paeniclostridium_sordellii_JGS445__.RAST.CDS.439.